# Tryptophan metabolism - Corynebacterium kroppenstedtii
KEGG pathway ckp00380
Organism: Corynebacterium kroppenstedtii (Prokaryotes > Bacteria > Actinomycetota > Corynebacterium)
Genes are placed on KEGG's reference pathway by orthology. The organism may not use every step.
Class: Metabolism > Amino acid metabolism

Reactions
  3-Hydroxyanthranilate => Cinnavalininate. 2 3-Hydroxyanthranilate + 4 Oxygen <=> Cinnavalininate + 2 Superoxide + 2 Hydrogen peroxide + 2 H+ (R02670, EC 1.11.1.6). Catalysed by catalase: ckrop_0185.
  (Indol-3-yl)acetamide => Indole-3-acetate. (Indol-3-yl)acetamide + H2O <=> Indole-3-acetate + Ammonia (R03096, EC 3.5.1.4). Catalysed by amidase: ckrop_0118.
  2-Oxoadipate => Glutaryl-CoA. 2-Oxoadipate + CoA + NAD+ <=> Glutaryl-CoA + CO2 + NADH + H+ (R01933, EC 1.2.1.-). Catalysed by dihydrolipoyl dehydrogenase: lpd (ckrop_1969).
  Crotonoyl-CoA => (S)-3-Hydroxybutanoyl-CoA. (S)-3-Hydroxybutanoyl-CoA <=> Crotonoyl-CoA + H2O (R03026, EC 4.2.1.17). Catalysed by enoyl-CoA hydratase: echA1 (ckrop_0420); 3-hydroxyacyl-CoA dehydrogenase / enoyl-CoA hydratase / 3-hydroxybutyryl-CoA epimerase: fadB1 (ckrop_0257).
  (S)-3-Hydroxybutanoyl-CoA => Acetoacetyl-CoA. (S)-3-Hydroxybutanoyl-CoA + NAD+ <=> Acetoacetyl-CoA + NADH + H+ (R01975, EC 1.1.1.35). Catalysed by 3-hydroxyacyl-CoA dehydrogenase / enoyl-CoA hydratase / 3-hydroxybutyryl-CoA epimerase: fadB1.
  Acetoacetyl-CoA => Acetyl-CoA. 2 Acetyl-CoA <=> CoA + Acetoacetyl-CoA (R00238, EC 2.3.1.9). Catalysed by acetyl-CoA C-acetyltransferase: fadA1 (ckrop_0258), fadA3 (ckrop_0820), fadA2 (ckrop_0476).
